Oxidative Phosphorylation in Thermincola ferriacetica Z 0001
Subsystem of EMBL GEMs Thermincola ferriacetica Z 0001, a genome-scale metabolic model of Thermincola ferriacetica Z 0001. It holds 9 reactions and 6 genes.
The model file names no subsystems; reactions are grouped by the subsystem or pathway that their identifiers have in BiGG, VMH, KEGG or MetaCyc, so a group may be only a fragment of its pathway.

- 2 H+ [cytosol] + Ubiquinone-8 [cytosol] + Formate [periplasm] -> Ubiquinol-8 [cytosol] + CO2 [periplasm] + H+ [periplasm]. Formate dehydrogenase (quinone-8) (periplasm), encoded by WP_013120679.1 and WP_052218707.1.
- 2 H+ [cytosol] + Menaquinone 8 [cytosol] + Formate [periplasm] -> Menaquinol 8 [cytosol] + CO2 [periplasm] + H+ [periplasm]. Formate Dehydrogenase (menaquinone-8) (periplasm), encoded by WP_013120679.1 and WP_052218707.1.
- H+ + Menaquinone 8 + NADH -> Menaquinol 8 + NAD+ in the cytosol. NADH dehydrogenase (menaquinone-8 & 0 protons), encoded by WP_052216973.1.
- H+ + NADPH + Ubiquinone-8 -> NADP+ + Ubiquinol-8 in the cytosol. NADPH Quinone Reductase (Ubiquinone-8), encoded by WP_052216506.1.
- H+ + Menaquinone 8 + NADPH -> Menaquinol 8 + NADP+ in the cytosol. NADPH Quinone Reductase (Menaquinone-8), encoded by WP_052216506.1 or WP_052216973.1.
- 2-Demethylmenaquinone 8 + H+ + NADPH -> 2-Demethylmenaquinol 8 + NADP+ in the cytosol. NADPH Quinone Reductase (2-Demethylmenaquinone-8), encoded by WP_052216506.1.
- 2 H+ [cytosol] + Nitrate [cytosol] + Ubiquinol-8 [cytosol] -> H2O [cytosol] + Nitrite [cytosol] + Ubiquinone-8 [cytosol] + 2 H+ [periplasm]. Nitrate reductase (Ubiquinol-8) (periplasm), no gene assigned.
- 5 H+ + 3 NADH + Nitrite -> 2 H2O + 3 NAD+ + Ammonium in the cytosol. Nitrite Reductase (NADH) (EC 1.7.1.4), encoded by WP_052218007.1.
- H+ + NADPH + Oxidized thioredoxin -> NADP+ + Reduced thioredoxin in the cytosol. Thioredoxin reductase (NADPH) (EC 1.8.1.9), encoded by WP_052217225.1.